Ectonucleotide pyrophosphatase/phosphodiesterase family member 7 (Bis(5'-adenosyl)-triphosphatase ENPP4, ENPP4, UniProt A2VDP5)

Organism: Bos taurus
EC: 3.6.1.29

Reactions catalysed
SM(d18:1/18:0) + Water => Ceramide (d18:1/18:0) + Phosphorylcholine

Function
Hydrolyzes extracellular Ap3A into AMP and ADP, and Ap4A into AMP and ATP. Ap3A and Ap4A are diadenosine polyphosphates thought to induce proliferation of vascular smooth muscle cells. Acts as a procoagulant, mediating platelet aggregation at the site of nascent thrombus via release of ADP from Ap3A and activation of ADP receptors (By similarity).